Incretin synthesis, secretion, and inactivation

Organism: Sus scrofa
Source: Reactome R-SSC-400508; GO: peptide hormone processing (GO:0016486)

Inferred computationally, by protein orthology, from the curated human pathway; names of forms and residue numbers follow that pathway's proteins.

Part of: Peptide hormone metabolism
Contains the pathways:
- Synthesis, secretion, and inactivation of Glucagon-like Peptide-1 (GLP-1)
- Synthesis, secretion, and inactivation of Glucose-dependent Insulinotropic Polypeptide (GIP)

References, PMID: 19074620, 17263764, 17498508

Members (sub-pathways included) (8): FFAR4, GCG, GIP, GNAT3, GNB3, GNG13, GPR119, GRP